A KEGG organism pathway
Organism: Rubripirellula lacrimiformis (Prokaryotes > Bacteria > Planctomycetota > Rubripirellula)
Derived from the reference map by orthology, which does not show that the pathway is active here.
Only part of this genome's gene assignments is listed here.

Reaction sequence 1
Step 1: Phosphatidylethanolamine => Phosphatidyl-N-methylethanolamine. S-Adenosyl-L-methionine + Phosphatidylethanolamine <=> S-Adenosyl-L-homocysteine + Phosphatidyl-N-methylethanolamine (R02056, EC 2.1.1.17). Catalysed by phosphatidylethanolamine/phosphatidyl-N-methylethanolamine N-methyltransferase: rsmA_1 (K227x_01670), ycgJ_3 (K227x_22950).
Step 2: Phosphatidyl-N-methylethanolamine => Phosphatidyl-N-dimethylethanolamine. S-Adenosyl-L-methionine + Phosphatidyl-N-methylethanolamine <=> S-Adenosyl-L-homocysteine + Phosphatidyl-N-dimethylethanolamine (R03424, EC 2.1.1.71). Catalysed by phosphatidylethanolamine/phosphatidyl-N-methylethanolamine N-methyltransferase: rsmA_1, ycgJ_3.
Step 3: Phosphatidyl-N-dimethylethanolamine => Phosphatidylcholine. S-Adenosyl-L-methionine + Phosphatidyl-N-dimethylethanolamine <=> S-Adenosyl-L-homocysteine + Phosphatidylcholine (R01320, EC 2.1.1.71). Catalysed by phosphatidylethanolamine/phosphatidyl-N-methylethanolamine N-methyltransferase: rsmA_1, ycgJ_3.

Reaction sequence 2 (genes listed for only part of it)
Step 1: Phosphatidate => CDP-diacylglycerol. CTP + Phosphatidate <=> Diphosphate + CDP-diacylglycerol (R01799, EC 2.7.7.41). Catalysed by phosphatidate cytidylyltransferase: cdsA_1 (K227x_11600), cdsA_2 (K227x_18560), cdsA_3 (K227x_46380).
Step 2: CDP-diacylglycerol => Phosphatidylserine. Reaction R01800.
Step 3: Phosphatidylserine => Phosphatidylethanolamine. Phosphatidylserine <=> Phosphatidylethanolamine + CO2 (R02055, EC 4.1.1.65). Catalysed by phosphatidylserine decarboxylase: psd (K227x_00170).

Further reactions
  1,2-Diacyl-sn-glycerol => Phosphatidate. ATP + 1,2-Diacyl-sn-glycerol <=> ADP + Phosphatidate (R02240, EC 2.7.1.107). Catalysed by diacylglycerol kinase (ATP): dgkA (K227x_01100); diacylglycerol kinase (ATP): dagK (K227x_57730).
  Diacylglycerylhomoserine => Diacylglyceryl-N,N,N-trimethylhomoserine. Diacylglycerylhomoserine + 3 S-Adenosyl-L-methionine <=> Diacylglyceryl-N,N,N-trimethylhomoserine + 3 S-Adenosyl-L-homocysteine (R09073). Catalysed by S-adenosylmethionine-diacylgycerolhomoserine-N-methlytransferase: ubiE_1 (K227x_05960).
  sn-Glycero-3-phosphocholine => sn-Glycerol 3-phosphate + Choline. sn-Glycero-3-phosphocholine + H2O <=> Choline + sn-Glycerol 3-phosphate (R01030, EC 3.1.4.46). Catalysed by glycerophosphoryl diester phosphodiesterase: glpQ1_1 (K227x_03080), ugpQ_1 (K227x_06860), ugpQ_2 (K227x_39140), glpQ1_2 (K227x_49720).
  sn-Glycerol 3-phosphate <=> Glycerone phosphate. sn-Glycerol 3-phosphate + FAD <=> Glycerone phosphate + FADH2 (R00848, EC 1.1.5.3). Catalysed by glycerol-3-phosphate dehydrogenase: glpD (K227x_63820).
  sn-Glycero-3-phosphoethanolamine => Ethanolamine + sn-Glycerol 3-phosphate. sn-Glycero-3-phosphoethanolamine + H2O <=> Ethanolamine + sn-Glycerol 3-phosphate (R01470, EC 3.1.4.46). Catalysed by glycerophosphoryl diester phosphodiesterase: glpQ1_1, ugpQ_1, ugpQ_2, glpQ1_2.
  2-Acyl-sn-glycero-3-phosphoethanolamine => Phosphatidylethanolamine. Acyl-[acyl-carrier protein] + 2-Acyl-sn-glycero-3-phosphoethanolamine <=> Acyl-carrier protein + Phosphatidylethanolamine (R04864, EC 2.3.1.40). Catalysed by acyl-[acyl-carrier-protein]-phospholipid O-acyltransferase / long-chain-fatty-acid--[acyl-carrier-protein] ligase: aas_1 (K227x_03220), aas_2 (K227x_36610).
  CDP-diacylglycerol => Phosphatidylglycerophosphate. CDP-diacylglycerol + sn-Glycerol 3-phosphate <=> CMP + Phosphatidylglycerophosphate (R01801, EC 2.7.8.5). Catalysed by CDP-diacylglycerol---glycerol-3-phosphate 3-phosphatidyltransferase: pgsA (K227x_42600).
  Phosphatidylglycerol => Cardiolipin. 2 Phosphatidylglycerol <=> Cardiolipin + Glycerol (R07390, EC 2.7.8.-). Catalysed by cardiolipin synthase A/B: cls (K227x_02240), ywiE_1 (K227x_04970), ywiE_2 (K227x_14620), clsA_1 (K227x_30980), clsA_2 (K227x_54680).
  CDP-diacylglycerol => Phosphatidylcholine. CDP-diacylglycerol + Choline <=> CMP + Phosphatidylcholine (R05794, EC 2.7.8.24). Catalysed by phosphatidylcholine synthase: pcs (K227x_14550).

Name of this pathway: Glycerophospholipid metabolism - Rubripirellula lacrimiformis
KEGG pathway rlc00564
Class: Metabolism > Lipid metabolism

Modules complete in this genome
  Phosphatidylcholine (PC) biosynthesis, PE => PC (M00091)
  Phosphatidylethanolamine (PE) biosynthesis, PA => PS => PE (M00093)
